EMBL GEMs Alicyclobacillus acidiphilus NBRC 100859: Murein Biosynthesis
Organism: Alicyclobacillus acidiphilus NBRC 100859
11 reactions and 5 genes.
The model file names no subsystems; reactions are grouped by the subsystem or pathway that their identifiers have in BiGG, VMH, KEGG or MetaCyc, so a group may be only a fragment of its pathway.

- H2O + Two linked disacharide pentapeptide and tripeptide murein units (uncrosslinked, middle of chain) → D-Alanine + Two linked disacharide tetrapeptide and tripeptide murein units (uncrosslinked, middle of chain) in the periplasm. Murein D,D-carboxypeptidase (murein5p3p) (periplasm) (EC 3.4.16.4), encoded by WP_067616913.1.
- 2 Undecaprenyl-diphospho-N-acetylmuramoyl-(N-acetylglucosamine)-L-ala-D-glu-meso-2,6-diaminopimeloyl-D-ala-D-ala [cytosol] → 2 H+ [cytosol] + 2 Undecaprenyl diphosphate [cytosol] + Two linked disacharide pentapeptide murein units (uncrosslinked, middle of chain) [periplasm]. Murein polymerizing transglycosylase, encoded by WP_067620845.1 or WP_083511790.1 or WP_083511830.1.
- Two linked disacharide pentapeptide murein units (uncrosslinked, middle of chain) → D-Alanine + Two disacharide linked murein units, pentapeptide crosslinked tetrapeptide (A2pm->D-ala) (middle of chain) in the periplasm. Murein crosslinking transpeptidase 1A:(A2pm->D-ala) (periplasm), encoded by WP_067619373.1 or WP_083511830.1.
- H2O + Two disacharide linked murein units, pentapeptide crosslinked tetrapeptide (A2pm->D-ala) (middle of chain) → D-Alanine + Two disacharide linked murein units, tetrapeptide corsslinked tetrapeptide (A2pm->D-ala) (middle of chain) in the periplasm. Murein D,D-carboxypeptidase (murein5px4p) (periplasm) (EC 3.4.16.4), encoded by WP_067616913.1.
- Two linked disacharide pentapeptide murein units (uncrosslinked, middle of chain) → D-Alanyl-D-alanine + Two disacharide linked murein units, pentapeptide corsslinked tripeptide (A2pm->A2pm) (middle of chain) in the periplasm. Murein crosslinking transpeptidase 1B:(A2pm->A2pm) (periplasm), encoded by WP_067619373.1 or WP_083511830.1.
- H2O + Two disacharide linked murein units, pentapeptide corsslinked tripeptide (A2pm->A2pm) (middle of chain) → D-Alanyl-D-alanine + Two disacharide linked murein units, tripeptide crosslinked tripeptide (A2pm->A2pm) (middle of chain) in the periplasm. Murein L,D-carboxypeptidase (murein5px3p) (periplasm) (EC 3.4.17.13), no gene assigned.
- H2O + Two linked disacharide pentapeptide murein units (uncrosslinked, middle of chain) → D-Alanine + Two linked disacharide pentapeptide and tetrapeptide murein units (uncrosslinked, middle of chain) in the periplasm. Murein D,D-carboxypeptidase (murein5p5p) (periplasm) (EC 3.4.16.4), encoded by WP_067616913.1.
- H2O + Two linked disacharide pentapeptide and tetrapeptide murein units (uncrosslinked, middle of chain) → D-Alanine + Two linked disacharide tetrapeptide murein units (uncrosslinked, middle of chain) in the periplasm. Murein D,D-carboxypeptidase (murein5p4p) (periplasm) (EC 3.4.16.4), encoded by WP_067616913.1.
- Undecaprenyl-diphospho-N-acetylmuramoyl-(N-acetylglucosamine)-L-ala-D-glu-meso-2,6-diaminopimeloyl-D-ala-D-ala [cytosol] + Two linked disacharide pentapeptide murein units (uncrosslinked, middle of chain) [periplasm] → H+ [cytosol] + Undecaprenyl diphosphate [cytosol] + Three linked disacharide pentapeptide murein units (uncrosslinked, middle of chain) [periplasm]. Murein polymerizing transglycosylase 2 (three linked units), encoded by WP_083511830.1.
- Three linked disacharide pentapeptide murein units (uncrosslinked, middle of chain) → 2 D-Alanine + Three disacharide linked murein units (pentapeptide crosslinked tetrapeptide (A2pm->D-ala) tetrapeptide corsslinked tetrapeptide (A2pm->D-ala)) (middle of chain) in the periplasm. Murein crosslinking transpeptidase 1A:(A2pm->D-ala) (periplasm), encoded by WP_067619373.1 or WP_083511830.1.
- H2O + Three disacharide linked murein units (pentapeptide crosslinked tetrapeptide (A2pm->D-ala) tetrapeptide corsslinked tetrapeptide (A2pm->D-ala)) (middle of chain) → D-Alanine + Three disacharide linked murein units (tetrapeptide crosslinked tetrapeptide (A2pm->D-ala) & tetrapeptide corsslinked tetrapeptide (A2pm->D-ala)) (middle of chain) in the periplasm. Murein D,D-carboxypeptidase (murein5px4px4p) (periplasm) (EC 3.4.16.4), encoded by WP_067616913.1.

Genes: WP_067619373.1, WP_083511830.1, WP_067616913.1, WP_067620845.1, WP_083511790.1